KBase model GCF_001652565.1: Arginine and proline metabolism
Organism: Shinella sp. HZN7
25 reactions and 52 genes.
The model file names no subsystems; reactions are grouped by the subsystem or pathway that their identifiers have in BiGG, VMH, KEGG or MetaCyc, so a group may be only a fragment of its pathway.

- NH3 + 2,5-Dioxopentanoate => H2O + H+ + 1-Pyrroline-4-hydroxy-2-carboxylate in the cytosol. 1-Pyrroline-4-hydroxy-2-carboxylate aminohydrolase (decyclizing) (EC 3.5.4.22), encoded by shn_RS20830. KEGG R02280.
- H2O + L-Arginine => NH3 + Citrulline in the cytosol. L-Arginine iminohydrolase (EC 3.5.3.6), encoded by shn_RS20415 and shn_RS30650. KEGG R00552.
- 2-Oxoglutarate + N-Acetylornithine <=> L-Glutamate + 2-Acetamido-5-oxopentanoate in the cytosol. N2-Acetyl-L-ornithine:2-oxoglutarate aminotransferase (EC 2.6.1.11), encoded by shn_RS00560. KEGG R02283.
- ATP + L-Glutamate <=> ADP + L-Glutamyl 5-phosphate in the cytosol. ATP:L-glutamate 5-phosphotransferase (EC 2.7.2.11), encoded by shn_RS19715. KEGG R00239.
- NADPH + H+ + L-Glutamyl 5-phosphate => NADP + Phosphate + L-Glutamate5-semialdehyde in the cytosol. L-glutamate-5-semialdehyde:NADP+ 5-oxidoreductase (phosphorylating) (EC 1.2.1.41), encoded by shn_RS19720. KEGG R03313.
- L-Glutamate5-semialdehyde => H2O + H+ + 1-Pyrroline-5-carboxylate in the cytosol. L-glutamate 5-semialdehyde dehydratase (spontaneous), no gene assigned. KEGG R03314.
- FAD + L-Proline <=> FADH2 + 1-Pyrroline-5-carboxylate in the cytosol. Proline dehydrogenase (EC 1.5.99.8), encoded by shn_RS16615.
- NADP + L-Proline <=> NADPH + 2 H+ + 1-Pyrroline-5-carboxylate in the cytosol. L-Proline:NADP+ 5-oxidoreductase (EC 1.5.1.2), encoded by shn_RS25330 and shn_RS12845 and shn_RS21595 and shn_RS16940 and shn_RS16945. KEGG R01251.
- NAD + L-Proline <=> NADH + 2 H+ + 1-Pyrroline-5-carboxylate in the cytosol. L-Proline:NAD+ 5-oxidoreductase (EC 1.5.1.2), encoded by shn_RS25330 and shn_RS12845 and shn_RS21595 and shn_RS16940 and shn_RS16945. KEGG R01248.
- H2O + NAD + L-Glutamate5-semialdehyde => NADH + L-Glutamate + 2 H+ in the cytosol. L-Glutamate 5-semialdehyde:NAD+ oxidoreductase (EC 1.2.1.88, 1.5.1.12), encoded by shn_RS16615. KEGG R00245.
- Acetyl-CoA + L-Glutamate => CoA + H+ + N-Acetyl-L-glutamate in the cytosol. Acetyl-CoA:L-glutamate N-acetyltransferase (EC 2.3.1.1), encoded by shn_RS18440 and shn_RS07260. KEGG R00259.
- L-Glutamate + N-Acetylornithine <=> Ornithine + N-Acetyl-L-glutamate in the cytosol. N2-Acetyl-L-ornithine:L-glutamate N-acetyltransferase (EC 2.3.1.35), encoded by shn_RS18440. KEGG R02282.
- Ornithine => NH3 + L-Proline in the cytosol. L-ornithine ammonia-lyase (cyclizing; L-proline-forming) (EC 4.3.1.12), encoded by shn_RS29225 and shn_RS32355 and shn_RS29375 and shn_RS23125. KEGG R00671.
- H2O + N-Acetylornithine <=> Acetate + Ornithine in the cytosol. N2-Acetyl-L-ornithine amidohydrolase (EC 3.5.1.14, 3.5.1.16), encoded by shn_RS10780. KEGG R00669.
- Ornithine + Carbamoylphosphate => Phosphate + H+ + Citrulline in the cytosol. Carbamoyl-phosphate:L-ornithine carbamoyltransferase (EC 2.1.3.3), encoded by shn_RS00565 and shn_RS20410 and shn_RS30645 and shn_RS29990. KEGG R01398.
- Ornithine + H+ => CO2 + Putrescine in the cytosol. L-ornithine carboxy-lyase (putrescine-forming) (EC 4.1.1.17), no gene assigned. KEGG R00670.
- ATP + N-Acetyl-L-glutamate <=> ADP + n-acetylglutamyl-phosphate in the cytosol. ATP:N-acetyl-L-glutamate 5-phosphotransferase (EC 2.7.2.8), encoded by shn_RS00315 and shn_RS19770. KEGG R02649.
- NADPH + H+ + n-acetylglutamyl-phosphate => NADP + Phosphate + 2-Acetamido-5-oxopentanoate in the cytosol. N-acetyl-L-glutamate-5-semialdehyde:NADP+ 5-oxidoreductase (phosphrylating) (EC 1.2.1.38), encoded by shn_RS06770. KEGG R03443.
- H2O + 4-Guanidinobutanamide => NH3 + 4-Guanidinobutanoate in the cytosol. 4-Guanidinobutanamide amidohydrolase (EC 3.5.1.4), encoded by shn_RS10805 and shn_RS25135 and shn_RS18480. KEGG R03180.
- H2O + L-Arginine => Ornithine + Urea in the cytosol. L-Arginine amidinohydrolase (EC 3.5.3.1), encoded by shn_RS29370. KEGG R00551.
- FAD + trans-4-Hydroxy-L-proline <=> FADH2 + 3-Hydroxy-L-1-pyrroline-5-carboxylate in the cytosol. trans-4-Hydroxy-L-proline:(acceptor) oxidoreductase (EC 1.5.-.-), encoded by shn_RS16615. KEGG R03295.
- H2O + Agmatine => Urea + Putrescine in the cytosol. Agmatine amidinohydrolase (EC 3.5.3.11), encoded by shn_RS06775. KEGG R01157.
- H2O + NADP + 4-Aminobutanal => NADPH + 2 H+ + GABA in the cytosol. 4-Aminobutyraldehyde:NAD+ oxidoreductase (EC 1.2.1.3), encoded by shn_RS25765 and shn_RS25370 and shn_RS30300 and shn_RS28125 and shn_RS25440 and shn_RS23350 and shn_RS14765 and shn_RS18505 and shn_RS10740 and shn_RS15990 and shn_RS17490 and shn_RS16760 and shn_RS17265 and shn_RS12900 and shn_RS11945. KEGG R01986.
- H2O + NAD + 4-Aminobutanal => NADH + 2 H+ + GABA in the cytosol. 4-aminobutanal:NAD+ 1-oxidoreductase (EC 1.2.1.-, 1.2.1.19, 1.2.1.3), encoded by (shn_RS25765 and shn_RS25370 and shn_RS30300 and shn_RS28125 and shn_RS25440 and shn_RS23350 and shn_RS14765 and shn_RS18505 and shn_RS10740 and shn_RS15990 and shn_RS17490 and shn_RS17265 and shn_RS16760 and shn_RS12900 and shn_RS11945) or shn_RS12175. KEGG R02549.
- H2O + 3 H+ + Allophanate => 2 CO2 + 2 NH3 in the cytosol. Urea-1-carboxylate amidohydrolase (EC 3.5.1.54), encoded by shn_RS02550 and shn_RS02555 and shn_RS27785 and shn_RS27790 and shn_RS23755. KEGG R00005.